One subsystem of EMBL GEMs Brevibacterium sandarakinum DSM 22082, a genome-scale metabolic model of Brevibacterium sandarakinum DSM 22082: 5 reactions and 4 genes.
The model file names no subsystems; reactions are grouped by the subsystem or pathway that their identifiers have in BiGG, VMH, KEGG or MetaCyc, so a group may be only a fragment of its pathway.

1. Allantoinase, EC 3.5.2.5
   Allantoin + H2O => Allantoate + H+  (cytosol)
   Genes: WP_092103520.1 or WP_092103779.1

2. GLYCL 2, EC 2.1.2.10
   CO2 + 5,10-Methylenetetrahydrofolate + Nicotinamide adenine dinucleotide - reduced + Ammonium => Glycine + Nicotinamide adenine dinucleotide + 5,6,7,8-Tetrahydrofolate  (cytosol)
   Genes: WP_092104444.1

3. Carboxylic acid dissociation
   CO2 + H2O <=> Carbonic acid  (cytosol)
   Genes: WP_092102186.1

4. Nitrite Reductase (Ubiquinole-8, periplasm)
   3 Ubiquinol-8 [cytosol] + 2 H+ [periplasm] + Nitrite [periplasm] => 3 Ubiquinone-8 [cytosol] + 2 H2O [periplasm] + Ammonium [periplasm]

5. Ureidoglycolate hydrolase, EC 3.5.3.19
   2 H+ + H2O + (-)-Ureidoglycolate => CO2 + Glyoxylate + 2 Ammonium  (cytosol)

Subsystem: Nitrogen metabolism